MapMan bin: Multi-process regulation > circadian clock system > light-dependent circadian clock regulator (XCT)
Species: Oryza alta
Database: MapMan bin assignment (PLAZA 5.0)
Identifier: 27.1.9
Parent bin: Multi-process regulation > circadian clock system

Genes assigned to this bin (2):
- GWHGAZTO052468
- GWHGAZTO098865
